D-glucarate degradation in Aliirhizobium smilacinae

Class: Carbohydrate acid metabolism. Proteins placed by automatic annotation (unreviewed entries).

Sub-pathway: 2,5-dioxopentanoate from D-glucarate
Step 2 of 2: 5-dehydro-4-deoxyglucarate dehydratase (EC 4.2.1.41). Genes: kdgD (FHP24_20515, A0A5C4XDR9), kdgD (FHP24_19700, A0A5C4XIA0)
  5-dehydro-4-deoxy-D-glucarate + H(+) = 2,5-dioxopentanoate + CO2 + H2O [RHEA:24608]
